EMBL GEMs Rhizobium miluonense HAMBI 2971: Membrane Lipid Metabolism
Organism: Rhizobium miluonense HAMBI 2971
59 reactions and 37 genes.
The model file names no subsystems; reactions are grouped by the subsystem or pathway that their identifiers have in BiGG, VMH, KEGG or MetaCyc, so a group may be only a fragment of its pathway.

- Butanoyl-CoA + FAD ⇌ Crotonoyl-CoA + FADH2 in the cytosol. Acyl-CoA dehydrogenase (butanoyl-CoA) (EC 1.3.99.3), encoded by WP_092842953.1 or WP_092845263.1 or WP_092846151.1 or WP_092853112.1.
- (S)-3-Hydroxybutanoyl-CoA ⇌ Crotonoyl-CoA + H2O in the cytosol. 3-hydroxyacyl-CoA dehydratase (3-hydroxybutanoyl-CoA) (EC 4.2.1.55), encoded by WP_092843214.1 or WP_092843974.1 or WP_092845139.1 or WP_092847043.1 or WP_092848634.1 or WP_092848663.1.
- FAD + Hexanoyl-CoA (n-C6:0CoA) ⇌ FADH2 + Trans-Hex-2-enoyl-CoA in the cytosol. Acyl-CoA dehydrogenase (hexanoyl-CoA) (EC 1.3.99.3), encoded by WP_092842953.1 or WP_092845263.1 or WP_092846151.1 or WP_092853112.1.
- (S)-3-Hydroxyhexanoyl-CoA ⇌ H2O + Trans-Hex-2-enoyl-CoA in the cytosol. 3-hydroxyacyl-CoA dehydratase (3-hydroxyhexanoyl-CoA) (EC 4.2.1.74), encoded by WP_092843214.1 or WP_092843974.1 or WP_092845139.1 or WP_092847043.1 or WP_092848634.1.
- FAD + Octanoyl-CoA (n-C8:0CoA) ⇌ FADH2 + Trans-Oct-2-enoyl-CoA in the cytosol. Acyl-CoA dehydrogenase (octanoyl-CoA) (EC 1.3.99.3), encoded by WP_092842953.1 or WP_092845263.1 or WP_092846151.1.
- (S)-3-Hydroxyoctanoyl-CoA ⇌ H2O + Trans-Oct-2-enoyl-CoA in the cytosol. 3-hydroxyacyl-CoA dehydratase (3-hydroxyoctanoyl-CoA) (EC 4.2.1.74), encoded by WP_092843214.1 or WP_092843974.1 or WP_092845139.1 or WP_092847043.1 or WP_092848634.1.
- Dodecanoyl-CoA (n-C12:0CoA) + FAD → Trans-Dodec-2-enoyl-CoA + FADH2 in the cytosol. Acyl-CoA dehydrogenase (dodecanoyl-CoA) (EC 1.3.99.3), encoded by WP_092842953.1 or WP_092845263.1 or WP_092846151.1.
- (S)-3-Hydroxydodecanoyl-CoA ⇌ Trans-Dodec-2-enoyl-CoA + H2O in the cytosol. 3-hydroxyacyl-CoA dehydratase (3-hydroxydodecanoyl-CoA) (EC 4.2.1.74), encoded by WP_092843214.1 or WP_092843974.1 or WP_092845139.1 or WP_092847043.1 or WP_092848634.1.
- FAD + Tetradecanoyl-CoA (n-C14:0CoA) ⇌ FADH2 + Trans-Tetradec-2-enoyl-CoA in the cytosol. Acyl-CoA dehydrogenase (tetradecanoyl-CoA) (EC 1.3.99.3), encoded by WP_092842953.1 or WP_092845263.1 or WP_092846151.1.
- Tetradecenoyl-CoA (n-C14:1CoA) ⇌ Trans-Tetradec-2-enoyl-CoA in the cytosol. 3-cis-2-trans-enoyl-CoA isomerase (EC 5.3.3.8), encoded by WP_092843656.1 or WP_092843974.1 or WP_092845139.1 or WP_092847043.1 or WP_092848634.1.
- (S)-3-Hydroxytetradecanoyl-CoA ⇌ H2O + Trans-Tetradec-2-enoyl-CoA in the cytosol. 3-hydroxyacyl-CoA dehydratase (3-hydroxytetradecanoyl-CoA) (EC 4.2.1.74), encoded by WP_092843214.1 or WP_092843974.1 or WP_092845139.1 or WP_092847043.1 or WP_092848634.1.
- FAD + Stearoyl-CoA (n-C18:0CoA) ⇌ FADH2 + Trans-Octadec-2-enoyl-CoA in the cytosol. Acyl-CoA dehydrogenase (octadecanoyl-CoA), encoded by WP_092842953.1 or WP_092845263.1 or WP_092846151.1.
- Octadecenoyl-CoA (n-C18:1CoA) ⇌ Trans-Octadec-2-enoyl-CoA in the cytosol. 3-cis-2-trans-enoyl-CoA isomerase (EC 5.3.3.8), encoded by WP_092843656.1 or WP_092843974.1 or WP_092845139.1 or WP_092847043.1 or WP_092848634.1.
- (S)-3-Hydroxyoctadecanoyl-CoA ⇌ H2O + Trans-Octadec-2-enoyl-CoA in the cytosol. 3-hydroxyacyl-CoA dehydratase (3-hydroxyoctadecanoyl-CoA) (EC 4.2.1.134), encoded by WP_092843974.1 or WP_092845139.1 or WP_092847043.1 or WP_092848634.1.
- Hexadecenoyl-CoA (n-C16:1CoA) ⇌ Trans-Hexadec-2-enoyl-CoA in the cytosol. 3-cis-2-trans-enoyl-CoA isomerase (EC 5.3.3.8), encoded by WP_092843656.1 or WP_092843974.1 or WP_092845139.1 or WP_092847043.1 or WP_092848634.1.
- FAD + Palmitoyl-CoA (n-C16:0CoA) ⇌ FADH2 + Trans-Hexadec-2-enoyl-CoA in the cytosol. Acyl-CoA dehydrogenase (hexadecanoyl-CoA) (EC 1.3.99.3), encoded by WP_092842953.1 or WP_092845263.1 or WP_092846151.1.
- (S)-3-Hydroxyhexadecanoyl-CoA ⇌ H2O + Trans-Hexadec-2-enoyl-CoA in the cytosol. 3-hydroxyacyl-CoA dehydratase (3-hydroxyhexadecanoyl-CoA) (EC 4.2.1.74), encoded by WP_092843214.1 or WP_092843974.1 or WP_092845139.1 or WP_092847043.1 or WP_092848634.1.
- 2 Acetyl-CoA ⇌ Acetoacetyl-CoA + CoA in the cytosol. Acetyl-CoA C-acetyltransferase (EC 2.3.1.9), encoded by WP_092842951.1 or WP_092844008.1 or WP_092847970.1.
- Acetoacetyl-CoA + H+ + NADH ⇌ (S)-3-Hydroxybutanoyl-CoA + NAD+ in the cytosol. 3-hydroxyacyl-CoA dehydrogenase (acetoacetyl-CoA) (EC 1.1.1.35), encoded by WP_092843974.1 or WP_092846149.1 or WP_092853739.1.
- (S)-3-Hydroxybutanoyl-CoA + NAD+ → Acetoacetyl-CoA + H+ + NADH in the cytosol. 3-hydroxyacyl-CoA dehydrogenase (acetoacetyl-CoA) (EC 1.1.1.35), encoded by WP_092843656.1 or WP_092843974.1 or WP_092848663.1 or WP_092853116.1.
- Acetoacetyl-CoA + CoA → 2 Acetyl-CoA in the cytosol. 3-ketoacyl-CoA thiolase (EC 2.3.1.9), encoded by WP_092853114.1.
- Acetyl-CoA + Butanoyl-CoA ⇌ 3-Oxohexanoyl-CoA + CoA in the cytosol. Acetyl-CoA C-acyltransferase (butanoyl-CoA) (r) (EC 2.3.1.9), encoded by WP_092842951.1.
- 3-Oxohexanoyl-CoA + H+ + NADH ⇌ (S)-3-Hydroxyhexanoyl-CoA + NAD+ in the cytosol. 3-hydroxyacyl-CoA dehydrogenase (3-oxohexanoyl-CoA) (EC 1.1.1.35), encoded by WP_092843974.1 or WP_092846149.1 or WP_092853739.1.
- (S)-3-Hydroxyhexanoyl-CoA + NAD+ → 3-Oxohexanoyl-CoA + H+ + NADH in the cytosol. 3-hydroxyacyl-CoA dehydrogenase (3-oxohexanoyl-CoA) (EC 1.1.1.35), encoded by WP_092843656.1 or WP_092843974.1 or WP_092853116.1.
- Acetyl-CoA + Hexanoyl-CoA (n-C6:0CoA) ⇌ 3-Oxooctanoyl-CoA + CoA in the cytosol. Acetyl-CoA C-acyltransferase (hexanoyl-CoA) (r) (EC 2.3.1.9), encoded by WP_092842951.1.
- 3-Oxooctanoyl-CoA + H+ + NADH ⇌ (S)-3-Hydroxyoctanoyl-CoA + NAD+ in the cytosol. 3-hydroxyacyl-CoA dehydrogenase (3-oxooctanoyl-CoA) (EC 1.1.1.35), encoded by WP_092843974.1 or WP_092846149.1 or WP_092853739.1.
- (S)-3-Hydroxyoctanoyl-CoA + NAD+ → 3-Oxooctanoyl-CoA + H+ + NADH in the cytosol. 3-hydroxyacyl-CoA dehydrogenase (3-oxooctanoyl-CoA) (EC 1.1.1.35), encoded by WP_092843656.1 or WP_092843974.1 or WP_092853116.1.
- Acetyl-CoA + Octanoyl-CoA (n-C8:0CoA) ⇌ 3-Oxodecanoyl-CoA + CoA in the cytosol. Acetyl-CoA C-acyltransferase (octanoyl-CoA) (r) (EC 2.3.1.9), encoded by WP_092842951.1.
- 3-Oxodecanoyl-CoA + H+ + NADH ⇌ (S)-3-Hydroxydecanoyl-CoA + NAD+ in the cytosol. 3-hydroxyacyl-CoA dehydrogenase (3-oxodecanoyl-CoA) (EC 1.1.1.35), encoded by WP_092843974.1 or WP_092846149.1 or WP_092853739.1.
- (S)-3-Hydroxydecanoyl-CoA ⇌ Trans-Dec-2-enoyl-CoA + H2O in the cytosol. 3-hydroxyacyl-CoA dehydratase (3-hydroxydecanoyl-CoA) (EC 4.2.1.74), encoded by WP_092843214.1 or WP_092843974.1 or WP_092845139.1 or WP_092847043.1 or WP_092848634.1.
- Decanoyl-CoA (n-C10:0CoA) + FAD ⇌ Trans-Dec-2-enoyl-CoA + FADH2 in the cytosol. Acyl-CoA dehydrogenase (decanoyl-CoA) (EC 1.3.99.3), encoded by WP_092842953.1 or WP_092845263.1 or WP_092846151.1.
- (S)-3-Hydroxydecanoyl-CoA + NAD+ → 3-Oxodecanoyl-CoA + H+ + NADH in the cytosol. 3-hydroxyacyl-CoA dehydrogenase (3-oxodecanoyl-CoA) (EC 1.1.1.35), encoded by WP_092843656.1 or WP_092843974.1 or WP_092853116.1.
- Acetyl-CoA + Dodecanoyl-CoA (n-C12:0CoA) ⇌ 3-Oxotetradecanoyl-CoA + CoA in the cytosol. Acetyl-CoA C-acyltransferase (dodecanoyl-CoA) (r) (EC 2.3.1.9), encoded by WP_092842951.1.
- 3-Oxotetradecanoyl-CoA + H+ + NADH ⇌ (S)-3-Hydroxytetradecanoyl-CoA + NAD+ in the cytosol. 3-hydroxyacyl-CoA dehydrogenase (3-oxotetradecanoyl-CoA) (EC 1.1.1.35), encoded by WP_092843974.1 or WP_092846149.1 or WP_092853739.1.
- (S)-3-Hydroxytetradecanoyl-CoA + NAD+ → 3-Oxotetradecanoyl-CoA + H+ + NADH in the cytosol. 3-hydroxyacyl-CoA dehydrogenase (3-oxotetradecanoyl-CoA) (EC 1.1.1.35), encoded by WP_092843656.1 or WP_092843974.1 or WP_092853116.1.
- Acetyl-CoA + Tetradecanoyl-CoA (n-C14:0CoA) ⇌ 3-Oxohexadecanoyl-CoA + CoA in the cytosol. Acetyl-CoA C-acyltransferase (tetradecanoyl-CoA) (r) (EC 2.3.1.9), encoded by WP_092842951.1.
- 3-Oxohexadecanoyl-CoA + H+ + NADH ⇌ (S)-3-Hydroxyhexadecanoyl-CoA + NAD+ in the cytosol. 3-hydroxyacyl-CoA dehydrogenase (3-oxohexadecanoyl-CoA) (EC 1.1.1.35), encoded by WP_092843974.1 or WP_092846149.1 or WP_092853739.1.
- (S)-3-Hydroxyhexadecanoyl-CoA + NAD+ → 3-Oxohexadecanoyl-CoA + H+ + NADH in the cytosol. 3-hydroxyacyl-CoA dehydrogenase (3-oxohexadecanoyl-CoA) (EC 1.1.1.35), encoded by WP_092843656.1 or WP_092843974.1 or WP_092853116.1.
- 3-Oxooctadecanoyl-CoA + CoA ⇌ Acetyl-CoA + Palmitoyl-CoA (n-C16:0CoA) in the cytosol. Acetyl-CoA acyltransferase (hexadecanoyl-CoA), (r), encoded by WP_092842951.1.
- Acetyl-CoA + ATP + Bicarbonate → ADP + H+ + Malonyl-CoA + Phosphate in the cytosol. Acetyl-CoA carboxylase (EC 6.4.1.2), encoded by WP_092844899.1 and WP_092845269.1 and WP_092846530.1 and WP_092853678.1.
- Acyl carrier protein + Malonyl-CoA ⇌ CoA + Malonyl-[acyl-carrier protein] in the cytosol. Malonyl-CoA-ACP transacylase (EC 2.3.1.86), encoded by WP_092846685.1 or WP_092851574.1 or (WP_004122114.1 and WP_092846685.1).
- Acetoacetyl-ACP + 14 H+ + 4 Malonyl-[acyl-carrier protein] + 10 NADPH → 4 Acyl carrier protein + 4 CO2 + Dodecanoyl-ACP (n-C12:0ACP) + 5 H2O + 10 NADP+ in the cytosol. Fatty acid biosynthesis (n-C12:0), encoded by (WP_092851580.1 and WP_092851584.1 and WP_092854202.1 and WP_092854206.1) or (WP_092851580.1 and WP_092851584.1 and WP_092854202.1 and WP_092855097.1) or (WP_092851580.1 and WP_092854202.1 and WP_092854204.1 and WP_092854206.1) or (WP_092851580.1 and WP_092854202.1 and WP_092854204.1 and WP_092855097.1).
- Acyl carrier protein + Acetyl-CoA ⇌ Acetyl-ACP + CoA in the cytosol. Acetyl-CoA ACP transacylase (EC 2.3.1.86), encoded by WP_092847205.1 or WP_092851584.1 or WP_092852313.1 or WP_092854204.1 or (WP_004122114.1 and WP_092852313.1).
- Acetyl-ACP + H+ + Malonyl-[acyl-carrier protein] → Acyl carrier protein + Acetoacetyl-ACP + CO2 in the cytosol. Beta-ketoacyl-ACP synthase (EC 2.3.1.86), encoded by WP_092851584.1 or WP_092852313.1 or WP_092854204.1 or WP_092855093.1.
- Acetoacetyl-ACP + 17 H+ + 5 Malonyl-[acyl-carrier protein] + 12 NADPH → 5 Acyl carrier protein + 5 CO2 + 6 H2O + Myristoyl-ACP (n-C14:0ACP) + 12 NADP+ in the cytosol. Fatty acid biosynthesis (n-C14:0), encoded by (WP_092851580.1 and WP_092851584.1 and WP_092854202.1 and WP_092854206.1) or (WP_092851580.1 and WP_092851584.1 and WP_092854202.1 and WP_092855097.1) or (WP_092851580.1 and WP_092854202.1 and WP_092854204.1 and WP_092854206.1) or (WP_092851580.1 and WP_092854202.1 and WP_092854204.1 and WP_092855097.1).
- Acetoacetyl-ACP + 16 H+ + 5 Malonyl-[acyl-carrier protein] + 11 NADPH → 5 Acyl carrier protein + 5 CO2 + 6 H2O + 11 NADP+ + Cis-tetradec-7-enoyl-[acyl-carrier protein] (n-C14:1) in the cytosol. Fatty acid biosynthesis (n-C14:1), encoded by WP_092851580.1 and WP_092854202.1 and WP_092854204.1 and WP_092854206.1 and WP_092855097.1.
- Acetoacetyl-ACP + 20 H+ + 6 Malonyl-[acyl-carrier protein] + 14 NADPH → 6 Acyl carrier protein + 6 CO2 + 7 H2O + 14 NADP+ + Palmitoyl-ACP (n-C16:0ACP) in the cytosol. Fatty acid biosynthesis (n-C16:0), encoded by (WP_092851580.1 and WP_092851584.1 and WP_092854202.1 and WP_092854206.1) or (WP_092851580.1 and WP_092851584.1 and WP_092854202.1 and WP_092855097.1) or (WP_092851580.1 and WP_092854202.1 and WP_092854204.1 and WP_092854206.1) or (WP_092851580.1 and WP_092854202.1 and WP_092854204.1 and WP_092855097.1).
- Acetoacetyl-ACP + 19 H+ + 6 Malonyl-[acyl-carrier protein] + 13 NADPH → 6 Acyl carrier protein + 6 CO2 + 7 H2O + Cis-hexadec-9-enoyl-[acyl-carrier protein] (n-C16:1) + 13 NADP+ in the cytosol. Fatty acid biosynthesis (n-C16:1), encoded by WP_092851580.1 and WP_092854202.1 and WP_092854204.1 and WP_092854206.1 and WP_092855097.1.
- Acetoacetyl-ACP + 22 H+ + 7 Malonyl-[acyl-carrier protein] + 15 NADPH → 7 Acyl carrier protein + 7 CO2 + 8 H2O + 15 NADP+ + Cis-octadec-11-enoyl-[acyl-carrier protein] (n-C18:1) in the cytosol. Fatty acid biosynthesis (n-C18:1), encoded by WP_092851580.1 and WP_092851584.1 and WP_092854202.1 and WP_092854204.1 and WP_092854206.1 and WP_092855097.1.
- Dodecanoyl-ACP (n-C12:0ACP) + 2 H+ + Malonyl-[acyl-carrier protein] + NADPH → (R)-3-Hydroxytetradecanoyl-[acyl-carrier protein] + Acyl carrier protein + CO2 + NADP+ in the cytosol. 3-hydroxy-myristoyl-ACP synthesis, encoded by (WP_092851580.1 and WP_092851584.1) or (WP_092851580.1 and WP_092854204.1).
- Acetyl-CoA + H+ + Malonyl-[acyl-carrier protein] → Acetoacetyl-ACP + CO2 + CoA in the cytosol. Beta-ketoacyl-ACP synthase (2) (EC 2.3.1.180), encoded by WP_092851584.1 or WP_092852313.1.
- H+ + Malonyl-[acyl-carrier protein] → Acetyl-ACP + CO2 in the cytosol. Malonyl-ACP decarboxylase (EC 4.1.1.87), encoded by WP_092851584.1 or WP_092852313.1 or WP_092854204.1 or (WP_092846677.1 and WP_092846679.1).
- 3-Oxododecanoyl-CoA + CoA → Acetyl-CoA + Decanoyl-CoA (n-C10:0CoA) in the cytosol. Acetyl-CoA C-acyltransferase (decanoyl-CoA) (r) (EC 2.3.1.9), encoded by WP_092842951.1.
- H2O + 0.02 CDPdiacylglycerol (E coli) → CMP + 2 H+ + 0.02 Phosphatidate (E.coli) in the cytosol. CDP-Diacylglycerol pyrophostatase (Ecoli), no gene assigned.
- CTP + H+ + 0.02 Phosphatidate (E.coli) ⇌ Diphosphate + 0.02 CDPdiacylglycerol (E coli) in the cytosol. CDP-Diacylglycerol synthetase (Ecoli), encoded by WP_092845171.1.
- 3-Oxododecanoyl-CoA + H+ + NADH ⇌ (S)-3-Hydroxydodecanoyl-CoA + NAD+ in the cytosol. 3-hydroxyacyl-CoA dehydrogenase (3-oxododecanoyl-CoA) (EC 1.1.1.35), encoded by WP_092843974.1 or WP_092846149.1 or WP_092853739.1.
- (S)-3-Hydroxydodecanoyl-CoA + NAD+ → 3-Oxododecanoyl-CoA + H+ + NADH in the cytosol. 3-hydroxyacyl-CoA dehydrogenase (3-oxododecanoyl-CoA) (EC 1.1.1.35), encoded by WP_092843656.1 or WP_092843974.1 or WP_092853116.1.
- 3-Oxooctadecanoyl-CoA + H+ + NADH ⇌ (S)-3-Hydroxyoctadecanoyl-CoA + NAD+ in the cytosol. 3-hydroxyacyl-CoA dehydrogenase (3-oxooctadecanoyl-CoA), peroxisomal (EC 1.1.1.35), encoded by WP_092843974.1 or WP_092846149.1 or WP_092853739.1.
- (S)-3-Hydroxyoctadecanoyl-CoA + NAD+ → 3-Oxooctadecanoyl-CoA + H+ + NADH in the cytosol. 3-hydroxyacyl-CoA dehydrogenase (3-oxooctadecanoyl-CoA) (EC 1.1.1.35), encoded by WP_092843656.1 or WP_092843974.1.